IMP biosynthesis via salvage pathway in Geomonas silvestris

Class: Purine metabolism. Proteins placed by automatic annotation (unreviewed entries).

Sub-pathway: IMP from hypoxanthine
Step 1 of 1: hypoxanthine phosphoribosyltransferase (EC 2.4.2.8). Genes: hpt (GMST_00260, A0A6V8MCI2)
  IMP + diphosphate = hypoxanthine + 5-phospho-alpha-D-ribose 1-diphosphate [RHEA:17973]
  GMP + diphosphate = guanine + 5-phospho-alpha-D-ribose 1-diphosphate [RHEA:25424]
